Beta-alanine metabolism in Anaerofustis stercorihominis DSM 17244
Subsystem of AGORA2 Anaerofustis stercorihominis DSM 17244, a genome-scale metabolic model of Anaerofustis stercorihominis DSM 17244, version 2.01. It holds 3 reactions and 2 genes.

- 4-Aminobutanal + Water + Nicotinamide adenine dinucleotide → 4-Aminobutanoate + 2 proton + Nicotinamide adenine dinucleotide - reduced in the cytosol. Aminobutyraldehyde Dehydrogenase (EC 1.2.1.-, 1.2.1.19, 1.2.1.3), encoded by 6666666.58838.peg.2210.
- 4-Aminobutanal + Water + Nicotinamide adenine dinucleotide phosphate ⇌ 4-Aminobutanoate + 2 proton + Nicotinamide adenine dinucleotide phosphate - reduced in the cytosol. 4-Aminobutyraldehyde:nad[c]+ oxidoreductase (EC 1.2.1.3), encoded by 6666666.58838.peg.2210.
- L-aspartate + proton → beta-alanine + Carbon dioxide in the cytosol. Aspartate 1-Decarboxylase (EC 4.1.1.11, 4.1.1.15), encoded by 445971.6.1812.peg.